Two-component system - Rhodopseudomonas palustris BisB18
KEGG pathway rpc02020
Organism: Rhodopseudomonas palustris BisB18 (Prokaryotes > Bacteria > Alphaproteobacteria > Rhodopseudomonas)
Genes are placed on KEGG's reference pathway by orthology. The organism may not use every step.
Class: Environmental Information Processing > Signal transduction

Two-component signal transduction systems enable bacteria to sense, respond, and adapt to changes in their environment or in their intracellular state. Each two-component system consists of a sensor protein-histidine kinase (HK) and a response regulator (RR). In the prototypical two-component pathway, the sensor HK phosphorylates its own conserved His residue in response to a signal(s) in the environment. Subsequently, the phosphoryl group of HK is transferred onto a specific Asp residue on the RR. The activated RR can then effect changes in cellular physiology, often by regulating gene expression. Two-component pathways thus often enable cells to sense and respond to stimuli by inducing changes in transcription.

Interactions and regulation (reference wiring, genes placed by orthology)
- Key: -> activation, -| inhibition, => induced expression, =| repressed expression, --- binding, -+- dissociation, ..> indirect effect, -/- lost interaction, ... state change.
- Orthophosphate is linked to RPC_4924 [phoR] (relation type not given)
- RPC_4924 [phoR] -> RPC_4918 [phoB] (phosphorylation)
- RPC_4918 [phoB] => RPC_0030 [ALP]
- Potassium cation is linked to RPC_1385 [envZ] (relation type not given)
- RPC_1385 [envZ] -> RPC_1386 [ompR] (phosphorylation)
- L-Noradrenaline/L-Adrenaline -> RPC_4905 [qseC]
- RPC_4905 [qseC] -> RPC_4906 [qseB] (phosphorylation)
- RPC_4906 [qseB] => RPC_0866 [fliC] group (RPC_0866 [fliC], RPC_1104 [fliC], RPC_2012 [fliC], RPC_1488 [fliC], RPC_1489 [fliC], RPC_1490 [fliC]); RPC_2100 [motA]/RPC_1088 [motA]
- Potassium cation -> RPC_4547 [kdpD]
- RPC_4547 [kdpD] -> RPC_4546 [kdpE] (phosphorylation)
- RPC_4546 [kdpE] => RPC_4550 [kdpA]; RPC_4549 [kdpB]; RPC_4548 [kdpC]
- RPC_1874 [torR] => RPC_1749 [torC]/RPC_0656 [torC]/RPC_1875 [torC]; RPC_1876 [torD] group (RPC_1876 [torD], RPC_1750 [torD], RPC_0657 [torD], RPC_3382 [torD])
- RPC_0342 [glnD] -> RPC_2387 [glnB]
- RPC_2387 [glnB] -> RPC_2577 [glnL]
- RPC_2577 [glnL] -> RPC_2578 [glnG] (phosphorylation)
- RPC_2578 [glnG] => RPC_2386 [glnA]/RPC_1539 [glnA]
- Acetoacetate is linked to RPC_0828 [atoS] (relation type not given)
- RPC_0828 [atoS] -> RPC_0827 [atoC] (phosphorylation)
- RPC_0827 [atoC] => RPC_0829 [atoD]/RPC_2003 [atoD]/RPC_0637 [atoD]; RPC_2004 [atoA]/RPC_0830 [atoA]; RPC_0831 [atoE]; RPC_0641 [ACAT] group (RPC_0641 [ACAT], RPC_0832 [ACAT], RPC_1050 [ACAT], RPC_2005 [ACAT], RPC_0504 [ACAT], RPC_2194 [ACAT], RPC_2228 [ACAT], RPC_3100 [ACAT], RPC_0736 [ACAT])
- Nitrogen is linked to RPC_2577 [glnL] and RPC_2579 [ntrY] (relation type not given)
- RPC_2579 [ntrY] -> RPC_2580 [ntrX] (phosphorylation)
- RPC_2580 [ntrX] => RPC_4475 [nifA]/RPC_0884 [nifA]
- L-Noradrenaline/L-Adrenaline is linked to RPC_4905 [qseC] (relation type not given)
- Hydrogen is linked to the complex of RPC_3775 [hupU] + RPC_3774 [hupV]/RPC_4563 [hupV] (relation type not given)
- the complex of RPC_3775 [hupU] + RPC_3774 [hupV]/RPC_4563 [hupV] -> RPC_3756 [hupT]
- RPC_3756 [hupT] -| RPC_3757 [hupR] (phosphorylation)
- RPC_3757 [hupR] => RPC_3772 [hyaA]; RPC_3771 [hyaB]; RPC_3770 [hyaC]
- RPC_0596 [chvG] -> RPC_0597 [chvI] (phosphorylation)
- the complex of RPC_4676 [cheA] group (RPC_4676 [cheA], RPC_4607 [cheA], RPC_4247 [cheA], RPC_3803 [cheA]) + RPC_4099 [mcp] group (RPC_4099 [mcp], RPC_4100 [mcp], RPC_4104 [mcp], RPC_4105 [mcp], RPC_4671 [mcp], RPC_4672 [mcp], RPC_4673 [mcp], RPC_4515 [mcp], RPC_4580 [mcp], RPC_4613 [mcp], RPC_3377 [mcp], RPC_3378 [mcp], RPC_3380 [mcp], RPC_1253 [mcp], RPC_2744 [mcp], RPC_3804 [mcp], RPC_3475 [mcp], RPC_3161 [mcp], RPC_4808 [mcp], RPC_2742 [mcp], RPC_2846 [mcp]) + RPC_4246 [cheW] group (RPC_4246 [cheW], RPC_4670 [cheW], RPC_4675 [cheW], RPC_4612 [cheW], RPC_3802 [cheW]) -> RPC_4245 [cheY] group (RPC_4245 [cheY], RPC_4677 [cheY], RPC_4608 [cheY], RPC_0897 [cheY], RPC_3805 [cheY]); RPC_4244 [cheB]/RPC_4668 [cheB]/RPC_4611 [cheB] (phosphorylation)
- RPC_4244 [cheB]/RPC_4668 [cheB]/RPC_4611 [cheB] -| RPC_4099 [mcp] group (demethylation)
- RPC_4243 [cheR] group (RPC_4243 [cheR], RPC_4669 [cheR], RPC_4609 [cheR], RPC_3801 [cheR]) -> RPC_4099 [mcp] group (methylation)
- RPC_1779 [divJ] -> RPC_3308 [pleD]; RPC_3309 [divK] (phosphorylation)
- RPC_3309 [divK] -> RPC_2064 [pleC]/RPC_1847 [pleC]
- RPC_3309 [divK] -| RPC_1524 [cckA] (indirect effect)
- RPC_1524 [cckA] -> RPC_4248 [chpT] (phosphorylation)
- RPC_4248 [chpT] -| RPC_0781 [cpdR] (phosphorylation)
- RPC_4248 [chpT] -> RPC_4233 [ctrA] (phosphorylation)
- RPC_2064 [pleC]/RPC_1847 [pleC] -> RPC_3308 [pleD] (phosphorylation)
- RPC_3308 [pleD] is linked to 3',5'-Cyclic diGMP (relation type not given)
- Oxygen is linked to RPC_4052 [fixL]/RPC_4627 [fixL] (relation type not given)
- RPC_4052 [fixL]/RPC_4627 [fixL] -> RPC_4053 [fixJ] (phosphorylation)
- RPC_4053 [fixJ] => RPC_4475 [nifA]/RPC_0884 [nifA]; RPC_4055 [fixK]
- Pyruvate -> RPC_1084 [btsS]
- RPC_1084 [btsS] -> RPC_1083 [btsR] (phosphorylation)
- RPC_0359 [regB] -> RPC_0360 [regA] (phosphorylation)
- RPC_0360 [regA] => RPC_1238 [pucB] group (RPC_1238 [pucB], RPC_3783 [pucB], RPC_0219 [pucB], RPC_3789 [pucB], RPC_1239 [pucA], RPC_3788 [pucA], RPC_3784 [pucA], RPC_0220 [pucA]); RPC_1300 [pufM] group (RPC_1300 [pufM], RPC_1299 [pufL], RPC_1298 [pufA], RPC_1297 [pufB]); RPC_1319 [puhA]; RPC_3730 [CYC]/RPC_1307 [CYC]/RPC_1708 [CYC]; RPC_4475 [nifA]/RPC_0884 [nifA]; RPC_3226 [UQCRFS1]/RPC_0924 [UQCRFS1]/RPC_1923 [UQCRFS1]; RPC_0925 [fbcH]; RPC_0015 [ccoN]; RPC_0014 [ccoO]; RPC_0013 [ccoQ]; RPC_0012 [ccoP]; RPC_0092 [cydA]; RPC_0091 [cydB]

Genes
- RPC_4924: histidine kinase [K07636; EC 2.7.13.3]
- RPC_4918: two component transcriptional regulator, winged helix family [K07657]
- RPC_0030: Alkaline phosphatase [K01077; EC 3.1.3.1]
- RPC_4923: Periplasmic phosphate binding protein [K02040]
- RPC_1735: ABC-type phosphate transport system periplasmic component-like [K02040]
- RPC_2340: Periplasmic phosphate binding protein [K02040]
- RPC_2020: protein of unknown function DUF6, transmembrane [K07790]
- RPC_1385: signal transduction histidine kinase [K07638; EC 2.7.13.3]
- RPC_1386: two component transcriptional regulator, winged helix family [K07659]
- RPC_1841: Peptidase S1C, Do [K04771; EC 3.4.21.107]
- RPC_3259: Peptidase S1C, Do [K04771; EC 3.4.21.107]
- RPC_2558: secretion protein HlyD [K07799]
- RPC_2559: acriflavin resistance protein [K07788]
- RPC_2560: acriflavin resistance protein [K07789]
- RPC_4658: Secretion protein HlyD [K07798]
- RPC_4657: Heavy metal efflux pump CzcA [K07787]
- RPC_4905: periplasmic sensor signal transduction histidine kinase [K07645; EC 2.7.13.3]
- RPC_4906: two component transcriptional regulator, winged helix family [K07666]
- RPC_0866: flagellin-like [K02406]
- RPC_1104: flagellin-like [K02406]
- RPC_2012: conserved hypothetical protein [K02406]
- RPC_1488: conserved hypothetical protein [K02406]
- RPC_1489: conserved hypothetical protein [K02406]
- RPC_1490: protein of unknown function DUF1522 [K02406]
- RPC_2100: MotA/TolQ/ExbB proton channel [K02556]
- RPC_1088: chemotaxis protein [K02556]
- RPC_4547: osmosensitive K+ channel signal transduction histidine kinase [K07646; EC 2.7.13.3]
- RPC_4546: two component transcriptional regulator, winged helix family [K07667]
- RPC_4550: potassium-transporting ATPase, A subunit [K01546]
- RPC_4549: Potassium-translocating P-type ATPase, B subunit [K01547; EC 7.2.2.6]
- RPC_4548: potassium-transporting ATPase, C subunit [K01548]
- RPC_1874: two component transcriptional regulator, winged helix family [K07772]
- RPC_1749: NapC/NirT cytochrome c-like [K03532]
- RPC_0656: NapC/NirT cytochrome c-like [K03532]
- RPC_1875: NapC/NirT cytochrome c-like [K03532]
- RPC_1876: cytoplasmic chaperone TorD [K03533]
- RPC_1750: cytoplasmic chaperone TorD [K03533]
- RPC_0657: DMSO-membrane protein [K03533]
- RPC_3382: cytoplasmic chaperone TorD [K03533]
- RPC_3268: protein of unknown function DUF112, transmembrane [K07793]
- RPC_1851: protein of unknown function DUF112, transmembrane [K07793]
- RPC_1852: conserved hypothetical protein [K07794]
- RPC_3269: conserved hypothetical protein [K07794]
- RPC_1853: Uncharacterized protein UPF0065 [K07795]
- RPC_3267: Uncharacterized protein UPF0065 [K07795]
- RPC_2687: cytochrome oxidase assembly [K02259; EC 1.17.99.9]
- RPC_0001: chromosomal replication initiator protein DnaA [K02313]
- RPC_0596: periplasmic sensor signal transduction histidine kinase [K14980; EC 2.7.13.3]
- RPC_0597: two component transcriptional regulator, winged helix family [K14981]
- RPC_2248: vanX D-Ala-D-Ala dipeptidase. Metallo peptidase. MEROPS family M15D [K08641; EC 3.4.13.22]
- RPC_0233: Citryl-CoA lyase [K01644; EC 4.1.3.34]
- RPC_1054: Triphosphoribosyl-dephospho-CoA synthase [K05966; EC 2.4.2.52]
- RPC_1084: histidine kinase internal region [K27882; EC 2.7.13.3]
- RPC_1083: transcriptional regulator, LytR/AlgR family [K27883]
- RPC_0640: major facilitator superfamily MFS_1 [K08177]
- RPC_1905: putative signal transduction histidine kinase [K07675; EC 2.7.13.3]
- RPC_1904: two component transcriptional regulator, LuxR family [K07689]
- RPC_1796: Flp/Fap pilin component [K02651]
- RPC_3709: Flp/Fap pilin component [K02651]
- RPC_2363: Flp/Fap pilin component [K02651]
- RPC_3712: Flp pilus assembly CpaB [K02279]
- RPC_3713: type II and III secretion system protein [K02280]
- RPC_3715: putative pilus assembly protein cpaE [K02282]
- RPC_3716: type II secretion system protein E [K02283; EC 7.4.2.8]
- RPC_3717: type II secretion system protein [K12510]
- RPC_3718: type II secretion system protein [K12511]
- RPC_0342: UTP-GlnB (protein PII) uridylyltransferase, GlnD [K00990; EC 2.7.7.59]
- RPC_2387: nitrogen regulatory protein P-II [K04751]
- RPC_2577: signal transduction histidine kinase, nitrogen specific, NtrB [K07708; EC 2.7.13.3]
- RPC_2578: nitrogen metabolism transcriptional regulator, NtrC, Fis family [K07712]
- RPC_2386: L-glutamine synthetase [K01915; EC 6.3.1.2]
- RPC_1539: L-glutamine synthetase [K01915; EC 6.3.1.2]
- RPC_2579: multi-sensor signal transduction histidine kinase [K13598; EC 2.7.13.3]
- RPC_2580: two component, sigma54 specific, transcriptional regulator, Fis family [K13599]
- RPC_4475: transcriptional regulator, NifA, Fis family [K02584]
- RPC_0884: transcriptional regulator, NifA subfamily, Fis family [K02584]
- RPC_0828: multi-sensor signal transduction histidine kinase [K07710; EC 2.7.13.3]
- RPC_0827: two component, sigma54 specific, transcriptional regulator, Fis family [K07714]
- RPC_0829: 3-oxoacid CoA-transferase, subunit A [K01034; EC 2.8.3.8, 2.8.3.9]
- RPC_2003: 3-oxoacid CoA-transferase, subunit A [K01034; EC 2.8.3.8, 2.8.3.9]
- RPC_0637: 3-oxoacid CoA-transferase, subunit A [K01034; EC 2.8.3.8, 2.8.3.9]
- RPC_2004: butyryl-CoA:acetate CoA transferase [K01035; EC 2.8.3.8, 2.8.3.9]
- RPC_0830: butyryl-CoA:acetate CoA transferase [K01035; EC 2.8.3.8, 2.8.3.9]
- RPC_0831: conserved hypothetical protein [K02106]
- RPC_0641: acetyl-CoA acetyltransferase [K00626; EC 2.3.1.9]
- RPC_0832: Acetyl-CoA C-acetyltransferase [K00626; EC 2.3.1.9]
- RPC_1050: Acetyl-CoA C-acetyltransferase [K00626; EC 2.3.1.9]
- RPC_2005: acetyl-CoA acetyltransferase [K00626; EC 2.3.1.9]
- RPC_0504: acetyl-CoA acetyltransferase [K00626; EC 2.3.1.9]
- RPC_2194: Acetyl-CoA C-acetyltransferase [K00626; EC 2.3.1.9]
- RPC_2228: Acetyl-CoA C-acetyltransferase [K00626; EC 2.3.1.9]
- RPC_3100: Thiolase [K00626; EC 2.3.1.9]
- RPC_0736: Acetyl-CoA C-acetyltransferase [K00626; EC 2.3.1.9]
- RPC_2859: sodium:dicarboxylate symporter [K11103]
- RPC_0415: sigma-54 (RpoN) [K03092]
- RPC_3775: NADH ubiquinone oxidoreductase, 20 kDa subunit [K23548; EC 1.12.99.6]
- RPC_3774: nickel-dependent hydrogenase, large subunit [K23549; EC 1.12.99.6]
- RPC_4563: hypothetical protein [K23549; EC 1.12.99.6]
- RPC_3756: PAS/PAC sensor signal transduction histidine kinase [K19661; EC 2.7.13.3]
- RPC_3757: two component, sigma54 specific, transcriptional regulator, Fis family [K19641]
- RPC_3772: hydrogenase (NiFe) small subunit (hydA) [K06282; EC 1.12.99.6]
- RPC_3771: nickel-dependent hydrogenase, large subunit [K06281; EC 1.12.99.6]
- RPC_3770: Nickel-dependent hydrogenase b-type cytochrome subunit [K03620]
- RPC_4243: MCP methyltransferase, CheR-type [K00575; EC 2.1.1.80]
- RPC_4669: MCP methyltransferase, CheR-type [K00575; EC 2.1.1.80]
- RPC_4609: MCP methyltransferase, CheR-type [K00575; EC 2.1.1.80]
- RPC_3801: MCP methyltransferase, CheR-type [K00575; EC 2.1.1.80]
- RPC_4099: methyl-accepting chemotaxis sensory transducer with Pas/Pac sensor [K03406]
- RPC_4100: methyl-accepting chemotaxis sensory transducer with Pas/Pac sensor [K03406]
- RPC_4104: methyl-accepting chemotaxis sensory transducer [K03406]
- RPC_4105: methyl-accepting chemotaxis sensory transducer [K03406]
- RPC_4671: methyl-accepting chemotaxis sensory transducer [K03406]
- RPC_4672: methyl-accepting chemotaxis sensory transducer [K03406]
- RPC_4673: methyl-accepting chemotaxis sensory transducer [K03406]
- RPC_4515: methyl-accepting chemotaxis sensory transducer with Pas/Pac sensor [K03406]
- RPC_4580: methyl-accepting chemotaxis sensory transducer [K03406]
- RPC_4613: methyl-accepting chemotaxis sensory transducer [K03406]
- RPC_3377: methyl-accepting chemotaxis sensory transducer [K03406]
- RPC_3378: methyl-accepting chemotaxis sensory transducer [K03406]
- RPC_3380: methyl-accepting chemotaxis sensory transducer [K03406]
- RPC_1253: methyl-accepting chemotaxis sensory transducer [K03406]
- RPC_2744: methyl-accepting chemotaxis sensory transducer [K03406]
- RPC_3804: methyl-accepting chemotaxis sensory transducer [K03406]
- RPC_3475: methyl-accepting chemotaxis sensory transducer [K03406]
- RPC_3161: methyl-accepting chemotaxis sensory transducer [K03406]
- RPC_4808: methyl-accepting chemotaxis sensory transducer [K03406]
- RPC_2742: methyl-accepting chemotaxis sensory transducer [K03406]
- RPC_2846: methyl-accepting chemotaxis sensory transducer [K03406]
- RPC_4246: CheW protein [K03408]
- RPC_4670: CheW protein [K03408]
- RPC_4675: CheW protein [K03408]
- RPC_4612: CheW protein [K03408]
- RPC_3802: CheW protein [K03408]
- RPC_4676: CheA signal transduction histidine kinases [K03407; EC 2.7.13.3]
- RPC_4607: CheA signal transduction histidine kinases [K03407; EC 2.7.13.3]
- RPC_4247: CheA signal transduction histidine kinases [K03407; EC 2.7.13.3]
- RPC_3803: CheA signal transduction histidine kinases [K03407; EC 2.7.13.3]
- RPC_4245: response regulator receiver domain protein (CheY-like) [K03413]
- RPC_4677: response regulator receiver domain protein (CheY-like) [K03413]
- RPC_4608: response regulator receiver domain protein (CheY-like) [K03413]
- RPC_0897: response regulator receiver domain protein (CheY-like) [K03413]
- RPC_3805: response regulator receiver domain protein (CheY-like) [K03413]
- RPC_4244: response regulator receiver modulated CheB methylesterase [K03412; EC 3.1.1.61, 3.5.1.44]
- RPC_4668: response regulator receiver (CheY-like) modulated CheB methylesterase [K03412; EC 3.1.1.61, 3.5.1.44]
- RPC_4611: response regulator receiver (CheY-like) modulated CheB methylesterase [K03412; EC 3.1.1.61, 3.5.1.44]
- RPC_1309: putative PAS/PAC sensor protein [K11354; EC 2.7.13.3]
- RPC_3780: multi-sensor signal transduction histidine kinase [K11354; EC 2.7.13.3]
- RPC_2064: periplasmic sensor signal transduction histidine kinase [K07716; EC 2.7.13.3]
- RPC_1847: multi-sensor signal transduction histidine kinase [K07716; EC 2.7.13.3]
- RPC_3308: response regulator receiver modulated diguanylate cyclase [K02488; EC 2.7.7.65]
- RPC_1779: multi-sensor signal transduction histidine kinase [K11357; EC 2.7.13.3]
- RPC_3309: response regulator receiver domain protein (CheY-like) [K11443]
- RPC_1524: multi-sensor hybrid histidine kinase [K13587; EC 2.7.13.3]
- RPC_4248: conserved hypothetical protein [K13588]
- RPC_4233: two component transcriptional regulator, winged helix family / cell cycle transcriptional regulator CtrA [K13584]
- RPC_0781: response regulator receiver domain protein (CheY-like) [K13589]
- RPC_3234: TRAP dicarboxylate transporter, DctP subunit [K11688]
- RPC_3233: Tripartite ATP-independent periplasmic transporter, DctQ component [K11689]
- RPC_3232: TRAP dicarboxylate transporter-DctM subunit [K11690]
- RPC_4052: PAS/PAC sensor signal transduction histidine kinase [K14986; EC 2.7.13.3]
- RPC_4627: multi-sensor signal transduction histidine kinase [K14986; EC 2.7.13.3]
- RPC_4053: two component transcriptional regulator, LuxR family [K14987]
- RPC_4055: transcriptional regulator, Crp/Fnr family [K15861]
- RPC_0945: two component, sigma54 specific, transcriptional regulator, Fis family [K10943]
- RPC_4410: transcriptional regulator, Crp/Fnr family [K10914]
- RPC_1541: L-glutaminase [K01425; EC 3.5.1.2]
- RPC_1179: two component transcriptional regulator, AraC family [K07720]
- RPC_0359: histidine kinase [K15011; EC 2.7.13.3]
- RPC_0360: response regulator receiver domain protein (CheY-like) [K15012]
- RPC_1239: antenna complex, alpha/beta subunit [K08930]
- RPC_3788: antenna complex, alpha/beta subunit [K08930]
- RPC_3784: antenna complex, alpha/beta subunit [K08930]
- RPC_0220: antenna complex, alpha/beta subunit [K08930]
- RPC_1238: antenna complex, alpha/beta subunit [K08939]
- RPC_3783: antenna complex, alpha/beta subunit [K08939]
- RPC_0219: antenna complex, alpha/beta subunit [K08939]
- RPC_3789: antenna complex, alpha/beta subunit [K08939]
- RPC_1300: photosynthetic reaction center M subunit [K08929]
- RPC_1299: photosynthetic reaction center L subunit [K08928]
- RPC_1298: antenna complex, alpha/beta subunit [K08926]
- RPC_1297: antenna complex, alpha/beta subunit [K08927]
- RPC_1319: photosynthetic reaction centre, H-chain [K13991]
- RPC_3226: Ubiquinol-cytochrome c reductase, iron-sulfur subunit [K00411; EC 7.1.1.8]
- RPC_0924: Ubiquinol-cytochrome c reductase, iron-sulfur subunit [K00411; EC 7.1.1.8]
- RPC_1923: Ubiquinol-cytochrome c reductase, iron-sulfur subunit [K00411; EC 7.1.1.8]
- RPC_0925: cytochrome c1 [K00410]
- RPC_3730: cytochrome c, class I [K08738]
- RPC_1307: cytochrome c, class I [K08738]
- RPC_1708: Cache, type 2 [K08738]
- RPC_0015: cytochrome c oxidase, cbb3-type, subunit I [K00404; EC 7.1.1.9]
- RPC_0014: cytochrome c oxidase, cbb3-type, subunit II [K00405]
- RPC_0013: Cbb3-type cytochrome oxidase component [K00407]
- RPC_0012: cytochrome c oxidase, cbb3-type, subunit III [K00406]
- RPC_0092: cytochrome bd ubiquinol oxidase, subunit I [K00425; EC 7.1.1.7]
- RPC_0091: cytochrome d ubiquinol oxidase, subunit II [K00426; EC 7.1.1.7]
- RPC_2568: Type I secretion outer membrane protein, TolC [K12340]
- RPC_4940: polysaccharide export protein [K01991]
- RPC_2684: lipopolysaccharide biosynthesis [K16692; EC 2.7.10.3]
- RPC_4203: UDP-N-Acetylglucosamine 2-epimerase [K01791; EC 5.1.3.14]
- RPC_1977: putative FecR [K07165]
- RPC_2904: putative FecR [K07165]
- RPC_4884: histidine kinase [K20974; EC 2.7.13.3]
